One subsystem of EMBL GEMs Marivita hallyeonensis DSM 29431, a genome-scale metabolic model of Marivita hallyeonensis DSM 29431: 122 reactions and 107 genes.
The model file names no subsystems; reactions are grouped by the subsystem or pathway that their identifiers have in BiGG, VMH, KEGG or MetaCyc, so a group may be only a fragment of its pathway.

1. 4-aminobenzoate synthase, EC 4.1.3.38
   4-amino-4-deoxychorismate -> 4-Aminobenzoate + H+ + Pyruvate  (cytosol)
   Genes: WP_072777173.1

2. Dihydropteroate synthase, EC 2.5.1.15
   4-Aminobenzoate + 6-hydroxymethyl-dihydropterin pyrophosphate -> Dihydropteroate + Diphosphate  (cytosol)
   Genes: WP_072779098.1

3. Dihydrofolate synthase, EC 6.3.2.17
   ATP + Dihydropteroate + L-Glutamate -> ADP + 7,8-Dihydrofolate + H+ + Phosphate  (cytosol)
   Genes: WP_072778373.1 or WP_072779098.1

4. Dihydrofolate reductase, EC 1.5.1.3
   7,8-Dihydrofolate + H+ + Nicotinamide adenine dinucleotide phosphate - reduced <-> Nicotinamide adenine dinucleotide phosphate + 5,6,7,8-Tetrahydrofolate  (cytosol)

5. 1-deoxy-D-xylulose 5-phosphate synthase, EC 2.2.1.7
   Glyceraldehyde 3-phosphate + H+ + Pyruvate -> CO2 + 1-deoxy-D-xylulose 5-phosphate  (cytosol)
   Genes: WP_072775894.1

6. 1-deoxy-D-xylulose reductoisomerase, EC 1.1.1.267
   1-deoxy-D-xylulose 5-phosphate + H+ + Nicotinamide adenine dinucleotide phosphate - reduced -> 2-C-methyl-D-erythritol 4-phosphate + Nicotinamide adenine dinucleotide phosphate  (cytosol)
   Genes: WP_072778542.1

7. 2-C-methyl-D-erythritol 4-phosphate cytidylyltransferase, EC 2.7.7.60
   2-C-methyl-D-erythritol 4-phosphate + CTP + H+ -> 4-(cytidine 5'-diphospho)-2-C-methyl-D-erythritol + Diphosphate  (cytosol)
   Genes: WP_072780157.1

8. 4-(cytidine 5'-diphospho)-2-C-methyl-D-erythritol kinase, EC 2.7.1.148
   4-(cytidine 5'-diphospho)-2-C-methyl-D-erythritol + ATP -> 2-phospho-4-(cytidine 5'-diphospho)-2-C-methyl-D-erythritol + ADP + H+  (cytosol)
   Genes: WP_072778320.1

9. 2-C-methyl-D-erythritol 2,4-cyclodiphosphate synthase, EC 4.6.1.12
   2-phospho-4-(cytidine 5'-diphospho)-2-C-methyl-D-erythritol -> 2-C-methyl-D-erythritol 2,4-cyclodiphosphate + CMP  (cytosol)
   Genes: WP_072776994.1

10. 2C-methyl-D-erythritol 2,4 cyclodiphosphate dehydratase
   2-C-methyl-D-erythritol 2,4-cyclodiphosphate + Nicotinamide adenine dinucleotide - reduced -> 1-hydroxy-2-methyl-2-(E)-butenyl 4-diphosphate + H2O + Nicotinamide adenine dinucleotide  (cytosol)
   Genes: WP_072777058.1

11. 1-hydroxy-2-methyl-2-(E)-butenyl 4-diphosphate reductase (dmpp), EC 1.17.1.2
   H+ + 1-hydroxy-2-methyl-2-(E)-butenyl 4-diphosphate + Nicotinamide adenine dinucleotide - reduced -> Dimethylallyl diphosphate + H2O + Nicotinamide adenine dinucleotide  (cytosol)
   Genes: WP_072779609.1 or WP_072779702.1

12. Dimethylallyltranstransferase, EC 2.5.1.1
   Dimethylallyl diphosphate + Isopentenyl diphosphate -> Geranyl diphosphate + Diphosphate  (cytosol)
   Genes: WP_072775893.1 or WP_072778067.1 or WP_072778473.1

13. Geranyltranstransferase, EC 2.5.1.10
   Geranyl diphosphate + Isopentenyl diphosphate -> Farnesyl diphosphate + Diphosphate  (cytosol)
   Genes: WP_072775893.1 or WP_072778062.1 or WP_072778067.1 or WP_072778473.1

14. Heme O synthase, EC 2.5.1.-
   Farnesyl diphosphate + H2O + Protoheme -> Heme O + Diphosphate  (cytosol)
   Genes: WP_072779220.1

15. Octaprenyl pyrophosphate synthase, EC 2.5.1.90
   Farnesyl diphosphate + 5 Isopentenyl diphosphate -> All-trans-Octaprenyl diphosphate + 5 Diphosphate  (cytosol)
   Genes: WP_072778473.1

16. 1,4-dihydroxy-2-naphthoate octaprenyltransferase
   1,4-Dihydroxy-2-naphthoate + All-trans-Octaprenyl diphosphate -> 2-Demethylmenaquinone 8 + CO2 + H+ + Diphosphate  (cytosol)

17. S-adenosylmethione:2-demethylmenaquinone methyltransferase
   2-Demethylmenaquinone 8 + S-Adenosyl-L-methionine -> S-Adenosyl-L-homocysteine + H+ + Menaquinone 8  (cytosol)
   Genes: WP_072777217.1 or WP_072778204.1 or WP_072779068.1

18. Hydroxybenzoate octaprenyltransferase, EC 2.5.1.39
   4-Hydroxybenzoate + All-trans-Octaprenyl diphosphate -> 3-Octaprenyl-4-hydroxybenzoate + Diphosphate  (cytosol)
   Genes: WP_072779965.1

19. Octaprenyl-hydroxybenzoate decarboxylase, EC 4.1.1.98
   3-Octaprenyl-4-hydroxybenzoate + H+ -> 2-Octaprenylphenol + CO2  (cytosol)

20. 2-Octaprenylphenol hydroxylase
   2-Octaprenylphenol + 0.5 O2 -> 2-Octaprenyl-6-hydroxyphenol  (cytosol)
   Genes: WP_072778202.1

21. Undecaprenyl diphosphate synthase, EC 2.5.1, 2.5.1.31, 2.5.1.
   Farnesyl diphosphate + 8 Isopentenyl diphosphate -> 8 Diphosphate + Undecaprenyl diphosphate  (cytosol)
   Genes: WP_072778545.1

22. Isopentenyl-diphosphate D-isomerase, EC 5.3.3.2
   Isopentenyl diphosphate <-> Dimethylallyl diphosphate  (cytosol)
   Genes: WP_072778088.1

23. 1-hydroxy-2-methyl-2-(E)-butenyl 4-diphosphate reductase (ipdp), EC 1.17.1.2
   H+ + 1-hydroxy-2-methyl-2-(E)-butenyl 4-diphosphate + Nicotinamide adenine dinucleotide - reduced -> H2O + Isopentenyl diphosphate + Nicotinamide adenine dinucleotide  (cytosol)
   Genes: WP_072779609.1 or WP_072779702.1

24. Pyridoxine 5'-phosphate synthase
   1-deoxy-D-xylulose 5-phosphate + Nicotinamide adenine dinucleotide + O-Phospho-4-hydroxy-L-threonine -> CO2 + H+ + 2 H2O + Nicotinamide adenine dinucleotide - reduced + Pyridoxine 5'-phosphate + Phosphate  (cytosol)
   Genes: WP_072778739.1 and WP_072779695.1

25. Pyridoxine 5'-phosphate oxidase, EC 1.4.3.5
   O2 + Pyridoxine 5'-phosphate -> Hydrogen peroxide + Pyridoxal 5'-phosphate  (cytosol)
   Genes: WP_072776919.1

26. D-alanine transaminase
   D-Alanine + Pyridoxal 5'-phosphate -> Pyridoxamine 5'-phosphate + Pyruvate  (cytosol)
   Genes: WP_072776050.1

27. Hypothetical enyme, EC 3.1.3.74
   H2O + Pyridoxamine 5'-phosphate -> Phosphate + Pyridoxamine  (cytosol)

28. Pyridoxamine 5'-phosphate oxidase, EC 1.4.3.5
   H2O + O2 + Pyridoxamine 5'-phosphate -> Hydrogen peroxide + Ammonium + Pyridoxal 5'-phosphate  (cytosol)
   Genes: WP_072776919.1

29. Alanine transaminase
   L-Alanine + Pyridoxal 5'-phosphate -> Pyridoxamine 5'-phosphate + Pyruvate  (cytosol)
   Genes: WP_072776050.1

30. Pyridoxal 5-phosphate phosphatase, EC 3.1.3.74
   H2O + Pyridoxal 5'-phosphate -> Phosphate + Pyridoxal  (cytosol)
   Genes: WP_072776455.1

31. Pyridoxal kinase, EC 2.7.1.35
   ATP + Pyridoxal -> ADP + H+ + Pyridoxal 5'-phosphate  (cytosol)

32. S-adenosylmethione:2-demthylmenaquinole methyltransferase (menaquinone 8), EC 2.1.1.163
   2-Demethylmenaquinol 8 + S-Adenosyl-L-methionine -> S-Adenosyl-L-homocysteine + H+ + Menaquinol 8  (cytosol)
   Genes: WP_072778204.1

33. Aspartate 1-decarboxylase, EC 4.1.1.15
   L-Aspartate + H+ -> Beta-Alanine + CO2  (cytosol)
   Genes: WP_072776310.1

34. Pantothenate synthase, EC 6.3.2.1
   Beta-Alanine + ATP + (R)-Pantoate -> AMP + H+ + (R)-Pantothenate + Diphosphate  (cytosol)
   Genes: WP_072777598.1

35. Pantothenate kinase, EC 2.7.1.33
   ATP + (R)-Pantothenate -> D-4'-Phosphopantothenate + ADP + H+  (cytosol)
   Genes: WP_072777101.1

36. Phosphopantothenate-cysteine ligase, EC 6.3.2.5
   D-4'-Phosphopantothenate + CTP + L-Cysteine -> N-((R)-4-Phosphopantothenoyl)-L-cysteine + CMP + H+ + Diphosphate  (cytosol)
   Genes: WP_072775820.1

37. Phosphopantothenoylcysteine decarboxylase, EC 4.1.1.36
   N-((R)-4-Phosphopantothenoyl)-L-cysteine + H+ -> CO2 + Pantetheine 4'-phosphate  (cytosol)
   Genes: WP_072775820.1

38. Pantetheine-phosphate adenylyltransferase, EC 2.7.7.3
   ATP + H+ + Pantetheine 4'-phosphate -> Dephospho-CoA + Diphosphate  (cytosol)
   Genes: WP_072776796.1

39. Dephospho-CoA kinase, EC 2.7.1.24
   ATP + Dephospho-CoA -> ADP + Coenzyme A + H+  (cytosol)
   Genes: WP_072778046.1

40. Biotin synthase, EC 2.8.1.6
   Dethiobiotin + 2 Sulfur <-> Biotin + Hydrogen sulfide  (cytosol)

41. Cyclic pyranopterin monophosphate synthase, EC 4.1.99.18
   GTP + H2O -> Cyclic pyranopterin monophosphate + Diphosphate  (cytosol)
   Genes: WP_072777145.1 and WP_072778817.1

42. Molybdopterin synthase
   Cyclic pyranopterin monophosphate + Cu2+ + 2 MoaD Protein with thiocarboxylate -> 5 H+ + 2 MoaD Protein with carboxylate + Molybdopterin  (cytosol)
   Genes: WP_072779685.1 and WP_072779686.1

43. Molybdopterin synthase sulfurylase
   ATP + H+ + MoaD Protein with carboxylate -> MoaD Protein with bound AMP + Diphosphate  (cytosol)

44. MoaD sulfuration (nadh, assumed)
   IscS with bound sulfur + MoaD Protein with bound AMP + Nicotinamide adenine dinucleotide - reduced -> AMP + IscS sulfur acceptor protein + MoaD Protein with thiocarboxylate + Nicotinamide adenine dinucleotide  (cytosol)

45. ISC Cysteine desulfuration
   L-Cysteine + IscS sulfur acceptor protein -> L-Alanine + IscS with bound sulfur  (cytosol)
   Genes: WP_084066259.1

46. Molybdopterin adenylyltransferase, EC 2.7.7.75
   ATP + H+ + Molybdopterin -> Adenylated molybdopterin + Diphosphate  (cytosol)
   Genes: WP_072777689.1

47. Bis-molybdenum cofactor synthase
   Molybdenum cofactor + Adenylated molybdopterin -> AMP + Bis-molybdenum cofactor + Cu2+  (cytosol)
   Genes: WP_072778313.1 or WP_072778818.1

48. Bis-molybdopterin guanine dinucleotide synthase (single GDP)
   Bis-molybdenum cofactor + GTP + H+ -> Bis-molybdopterin mono-guanine dinucleotide + Diphosphate  (cytosol)
   Genes: WP_072778310.1 or WP_072778312.1 or (WP_072778310.1 and WP_072778312.1)

49. Bis-molybdopterin guanine dinucleotide synthase
   Bis-molybdopterin mono-guanine dinucleotide + GTP + H+ -> Bis-molybdopterin guanine dinucleotide + Diphosphate  (cytosol)
   Genes: WP_072778310.1 or WP_072778312.1 or (WP_072778310.1 and WP_072778312.1)

50. Molybdenum cofactor synthase
   2 H+ + Molybdate + Adenylated molybdopterin -> AMP + Cu2+ + H2O + Molybdenum cofactor  (cytosol)
   Genes: WP_072778313.1 or WP_072778818.1

51. 3,4-Dihydroxy-2-butanone-4-phosphate synthase, EC 4.1.99.12
   D-Ribulose 5-phosphate -> 3,4-dihydroxy-2-butanone 4-phosphate + Formate + H+  (cytosol)
   Genes: WP_072776562.1 or WP_072777565.1

52. Riboflavin synthase, EC 2.5.1.78
   4-(1-D-Ribitylamino)-5-aminouracil + 3,4-dihydroxy-2-butanone 4-phosphate -> 6,7-Dimethyl-8-(1-D-ribityl)lumazine + 2 H2O + Phosphate  (cytosol)
   Genes: WP_072776563.1 or WP_072780010.1

53. Riboflavin synthase, EC 2.5.1.9
   2 6,7-Dimethyl-8-(1-D-ribityl)lumazine -> 4-(1-D-Ribitylamino)-5-aminouracil + Riboflavin  (cytosol)
   Genes: WP_072776563.1 or WP_072776695.1

54. Riboflavin kinase, EC 2.7.1.26
   ATP + Riboflavin -> ADP + FMN + H+  (cytosol)
   Genes: WP_072775872.1

55. FMN adenylyltransferase, EC 2.7.7.2
   ATP + FMN + H+ -> Flavin adenine dinucleotide oxidized + Diphosphate  (cytosol)
   Genes: WP_072775872.1

56. FMN reductase, EC 1.5.1.42
   FMN + H+ + Nicotinamide adenine dinucleotide - reduced -> Reduced FMN + Nicotinamide adenine dinucleotide  (cytosol)
   Genes: WP_072776399.1 or WP_072777652.1

57. FMN reductase, EC 1.5.1.39
   FMN + H+ + Nicotinamide adenine dinucleotide phosphate - reduced -> Reduced FMN + Nicotinamide adenine dinucleotide phosphate  (cytosol)
   Genes: WP_072777652.1

58. 1,4-dihydroxy-2-napthoyl-CoA synthase
   H+ + O-Succinylbenzoyl-CoA -> 1,4-dihydroxy-2-napthoyl-CoA + H2O  (cytosol)

59. 1,4-dihydroxy-2-napthoyl-CoA thioesterase
   1,4-dihydroxy-2-napthoyl-CoA + H2O -> Coenzyme A + 1,4-Dihydroxy-2-naphthoate + H+  (cytosol)
   Genes: WP_072776243.1

60. Erythrose 4-phosphate dehydrogenase, EC 1.2.1.72
   D-Erythrose 4-phosphate + H2O + Nicotinamide adenine dinucleotide <-> 4-Phospho-D-erythronate + 2 H+ + Nicotinamide adenine dinucleotide - reduced  (cytosol)
   Genes: WP_072776797.1

61. Erythronate 4-phosphate (4per) dehydrogenase, EC 1.1.1.290
   4-Phospho-D-erythronate + Nicotinamide adenine dinucleotide <-> H+ + Nicotinamide adenine dinucleotide - reduced + 2-Oxo-3-hydroxy-4-phosphobutanoate  (cytosol)
   Genes: WP_072777733.1

62. O-Phospho-4-hydroxy-L-threonine:2-oxoglutarate aminotransferase, EC 2.6.1.52
   L-Glutamate + 2-Oxo-3-hydroxy-4-phosphobutanoate <-> 2-Oxoglutarate + O-Phospho-4-hydroxy-L-threonine  (cytosol)

63. 4-Hydroxy-L-threonine synthase, EC 4.2.3.1
   H2O + O-Phospho-4-hydroxy-L-threonine -> 4-Hydroxy-L-threonine + Phosphate  (cytosol)
   Genes: WP_072779224.1

64. 4-Hydroxy-L-threonine kinase, EC 2.7.1
   4-Hydroxy-L-threonine + ATP -> ADP + H+ + O-Phospho-4-hydroxy-L-threonine  (cytosol)

65. GDP diphosphokinase, EC 2.7.6.5
   ATP + GDP -> AMP + H+ + Guanosine 3',5'-bis(diphosphate)  (cytosol)
   Genes: WP_072779697.1

66. Guanosine-3',5'-bis(diphosphate) 3'-diphosphatase, EC 3.1.7.2
   H2O + Guanosine 3',5'-bis(diphosphate) -> GDP + Diphosphate  (cytosol)
   Genes: WP_072779697.1

67. Gamma-glutamylcysteine synthetase, EC 6.3.2.2
   ATP + L-Cysteine + L-Glutamate -> ADP + Gamma-L-Glutamyl-L-cysteine + H+ + Phosphate  (cytosol)

68. Glutathione synthetase, EC 6.3.2.3
   ATP + Gamma-L-Glutamyl-L-cysteine + Glycine -> ADP + Reduced glutathione + H+ + Phosphate  (cytosol)
   Genes: WP_072775816.1

69. Formaldehyde glutathione ligase (spontaneous), EC 4.4.1.22
   Formaldehyde + Reduced glutathione <-> Hydroxymethylglutathione  (cytosol)
   Genes: none (spontaneous)

70. Formaldehyde dehydrogenase, EC 1.1.1, 1.1.1.284
   Hydroxymethylglutathione + Nicotinamide adenine dinucleotide <-> S-Formylglutathione + H+ + Nicotinamide adenine dinucleotide - reduced  (cytosol)
   Genes: WP_072777542.1

71. S-Formylglutathione hydralase, EC 3.1.2.12
   S-Formylglutathione + H2O -> Formate + Reduced glutathione + H+  (cytosol)
   Genes: WP_072777711.1

72. Glutathione oxidoreductase, EC 1.8.1.7
   Oxidized glutathione + H+ + Nicotinamide adenine dinucleotide phosphate - reduced <-> 2 Reduced glutathione + Nicotinamide adenine dinucleotide phosphate  (cytosol)
   Genes: WP_072779129.1

73. Glutathione hydralase (periplasmic), EC 3.4.19, 3.4.19.13
   Reduced glutathione + H2O -> Cys-Gly + L-Glutamate  (periplasm)
   Genes: WP_072775688.1

74. GTP cyclohydrolase I, EC 3.5.4.16
   GTP + H2O -> 2-Amino-4-hydroxy-6-(erythro-1,2,3-trihydroxypropyl)dihydropteridine triphosphate + Formate + H+  (cytosol)
   Genes: WP_072776526.1

75. Dihydroneopterin triphosphate pyrophosphatase, EC 3.6.1.67
   2-Amino-4-hydroxy-6-(erythro-1,2,3-trihydroxypropyl)dihydropteridine triphosphate + H2O -> Dihydroneopterin monophosphate + H+ + Diphosphate  (cytosol)
   Genes: WP_072775917.1 or WP_072777629.1 or WP_072778009.1 or WP_072778124.1 or WP_072778274.1

76. Dihydroneopterin monophosphate dephosphorylase, EC 3.6.1.-
   Dihydroneopterin monophosphate + H2O -> Dihydroneopterin + Phosphate  (cytosol)
   Genes: WP_072775917.1 or WP_072778124.1 or WP_072778274.1

77. Dihydroneopterin aldolase reversible, EC 4.1.2.25
   Dihydroneopterin <-> 6-hydroxymethyl dihydropterin + Glycolaldehyde  (cytosol)
   Genes: WP_072775787.1

78. 6-hydroxymethyl-dihydropterin pyrophosphokinase, EC 2.7.6.3
   6-hydroxymethyl dihydropterin + ATP -> 6-hydroxymethyl-dihydropterin pyrophosphate + AMP + H+  (cytosol)
   Genes: WP_072779699.1

79. GTP cyclohydrolase II (25drapp), EC 3.5.4.25
   GTP + 3 H2O -> 2,5-Diamino-6-(ribosylamino)-4-(3H)-pyrimidinone 5'-phosphate + Formate + 2 H+ + Diphosphate  (cytosol)
   Genes: WP_072776562.1 or WP_084066171.1

80. Diaminohydroxyphosphoribosylaminopryrimidine deaminase (25drapp), EC 3.5.4.26
   2,5-Diamino-6-(ribosylamino)-4-(3H)-pyrimidinone 5'-phosphate + H+ + H2O -> 5-Amino-6-(5'-phosphoribosylamino)uracil + Ammonium  (cytosol)
   Genes: WP_072776044.1

81. 5-amino-6-(5-phosphoribosylamino)uracil reductase, EC 1.1.1.193
   5-Amino-6-(5'-phosphoribosylamino)uracil + H+ + Nicotinamide adenine dinucleotide phosphate - reduced -> 5-Amino-6-(5'-phosphoribitylamino)uracil + Nicotinamide adenine dinucleotide phosphate  (cytosol)
   Genes: WP_072776044.1

82. Pyrimidine phosphatase, EC 3.1.3.-
   5-Amino-6-(5'-phosphoribitylamino)uracil + H2O -> 4-(1-D-Ribitylamino)-5-aminouracil + Phosphate  (cytosol)

83. GTP diphosphokinase, EC 2.7.6.5
   ATP + GTP -> AMP + Guanosine 3'-diphosphate 5'-triphosphate + H+  (cytosol)
   Genes: WP_072779697.1

84. Guanosine 3'-diphosphate 5'-triphosphate 3'-diphosphatase, EC 3.1.7.2
   Guanosine 3'-diphosphate 5'-triphosphate + H2O -> GTP + Diphosphate  (cytosol)
   Genes: WP_072779697.1

85. Lipoyl(octanoyl) transferase
   H+ + Octanoyl-ACP (n-C8:0ACP) -> Acyl carrier protein + Octanoate (protein bound)  (cytosol)
   Genes: WP_072776581.1

86. Lipoate synthase
   [4Fe-4S] iron-sulfur cluster + 2 S-Adenosyl-L-methionine + H+ + Nicotinamide adenine dinucleotide + Octanoate (protein bound) -> [2Fe-2S] iron-sulfur cluster + 2 5'-Deoxyadenosine + 2 Fe2+ + Lipoate (protein bound) + 2 L-Methionine + Nicotinamide adenine dinucleotide - reduced  (cytosol)
   Genes: WP_072777002.1

87. Biotin synthase
   [2Fe-2S] iron-sulfur cluster + S-Adenosyl-L-methionine + Dethiobiotin -> [2Fe-1S] desulfurated iron-sulfur cluster + Biotin + 5'-Deoxyadenosine + H+ + L-Methionine  (cytosol)

88. SUF [2Fe-2S] regeneration
   [2Fe-1S] desulfurated iron-sulfur cluster + ATP + H2O + SufBCD scaffold complex + SufSE with bound sulfur -> ADP + 5 H+ + Phosphate + SufBCD with bound [2Fe-2S] cluster + SufSE sulfur acceptor complex  (cytosol)
   Genes: WP_072776927.1 and WP_072778684.1 and WP_072778688.1 and WP_072778690.1 and WP_072778725.1

89. SUF [2Fe-2S] Synthesis II
   ATP + Flavin adenine dinucleotide reduced + 2 Fe2+ + H2O + SufBCD with bound [2Fe-2S] cluster + 2 SufSE with bound sulfur -> ADP + Flavin adenine dinucleotide oxidized + 7 H+ + Phosphate + SufBCD with two bound [2Fe-2S] clusters + 2 SufSE sulfur acceptor complex  (cytosol)

90. SUF [4Fe-4S] Reduction
   Flavin adenine dinucleotide reduced + 2 H+ + SufBCD with two bound [2Fe-2S] clusters -> Flavin adenine dinucleotide oxidized + SufBCD with bound [4Fe-4S] cluster  (cytosol)
   Genes: WP_072778688.1 and WP_072778690.1 and WP_072778725.1

91. SUF [4Fe-4S] Transfer
   4 H+ + SufBCD with bound [4Fe-4S] cluster -> [4Fe-4S] iron-sulfur cluster + SufBCD scaffold complex  (cytosol)
   Genes: WP_072777073.1 and WP_072778688.1 and WP_072778690.1 and WP_072778725.1

92. Iron-sulfur cluster damage (peroxide, spontaneous)
   2 [4Fe-4S] iron-sulfur cluster + 2 H+ + Hydrogen peroxide -> 2 [3Fe-4S] damaged iron-sulfur cluster + 2 Fe3+ + 2 H2O  (cytosol)
   Genes: none (spontaneous)

93. Iron-sulfur cluster repair
   [3Fe-4S] damaged iron-sulfur cluster + Fe2+ -> [4Fe-4S] iron-sulfur cluster  (cytosol)
   Genes: WP_072779878.1

94. SUF Cysteine desulfuration
   L-Cysteine + SufSE sulfur acceptor complex -> L-Alanine + SufSE with bound sulfur  (cytosol)
   Genes: WP_072776927.1 and WP_072778684.1

95. SUF [2Fe-2S] Transfer
   4 H+ + SufBCD with bound [2Fe-2S] cluster -> [2Fe-2S] iron-sulfur cluster + SufBCD scaffold complex  (cytosol)
   Genes: WP_072777073.1 and WP_072778688.1 and WP_072778690.1 and WP_072778725.1

96. 5'-deoxyadenosine nuclosidase
   5'-Deoxyadenosine + H2O -> 5'-deoxyribose + Adenine  (cytosol)

97. Ferrochelatase, EC 4.99.1.1
   Fe2+ + Protoporphyrin -> 2 H+ + Protoheme  (cytosol)
   Genes: WP_072777975.1

98. Sirohydrochlorin ferrochelatase, EC 4.99.1.4
   Fe2+ + Sirohydrochlorin -> 3 H+ + Siroheme  (cytosol)
   Genes: WP_072775814.1 or WP_072777472.1 or WP_084066179.1

99. 3-methyl-2-oxobutanoate hydroxymethyltransferase, EC 2.1.2.11
   3-Methyl-2-oxobutanoate + H2O + 5,10-Methylenetetrahydrofolate -> 2-Dehydropantoate + 5,6,7,8-Tetrahydrofolate  (cytosol)
   Genes: WP_072778388.1

100. 2-dehydropantoate 2-reductase, EC 1.1.1.169
   2-Dehydropantoate + H+ + Nicotinamide adenine dinucleotide phosphate - reduced -> Nicotinamide adenine dinucleotide phosphate + (R)-Pantoate  (cytosol)
   Genes: WP_072776979.1 or WP_072779088.1

101. NAD diphosphatase, EC 3.6.1.9
   H2O + Nicotinamide adenine dinucleotide -> AMP + 2 H+ + NMN  (cytosol)
   Genes: WP_072777021.1 or WP_072780066.1

102. Nicotinamide-nucleotide adenylyltransferase, EC 2.7.7.18
   ATP + H+ + NMN -> Nicotinamide adenine dinucleotide + Diphosphate  (cytosol)
   Genes: WP_072776319.1

103. NAD kinase, EC 2.7.1.23
   ATP + Nicotinamide adenine dinucleotide -> ADP + H+ + Nicotinamide adenine dinucleotide phosphate  (cytosol)
   Genes: WP_072776696.1

104. NAD synthase (nh3), EC 6.3.1.5
   ATP + Deamino-NAD+ + Ammonium -> AMP + H+ + Nicotinamide adenine dinucleotide + Diphosphate  (cytosol)
   Genes: WP_072776054.1 or WP_072779821.1

105. Nicotinamidase, EC 3.5.1.19
   H2O + Nicotinamide -> Nicotinate + Ammonium  (cytosol)
   Genes: WP_084066196.1

106. Nicotinic acid mononucleotide pyrophosphorylase, EC 6.3.4.21
   ATP + H2O + Nicotinate + 5-Phospho-alpha-D-ribose 1-diphosphate -> ADP + Nicotinate D-ribonucleotide + Phosphate + Diphosphate  (cytosol)
   Genes: WP_072777756.1

107. Thiamine kinase, EC 2.7.1.89
   ATP + Thiamin -> ADP + H+ + Thiamin monophosphate  (cytosol)

108. Thiamine-phosphate kinase, EC 2.7.4.16
   ATP + Thiamin monophosphate -> ADP + Thiamine diphosphate  (cytosol)

109. Coproporphyrinogen oxidase (O2 required), EC 1.3.3.3
   Coproporphyrinogen III + 2 H+ + O2 -> 2 CO2 + 2 H2O + Protoporphyrinogen IX  (cytosol)
   Genes: WP_072775924.1

110. Protoporphyrinogen oxidase (aerobic), EC 1.3.3.4
   1.5 O2 + Protoporphyrinogen IX -> 3 H2O + Protoporphyrin  (cytosol)
   Genes: WP_072779108.1 or WP_084066260.1

111. Protoporphyrinogen oxidase (anaerobic), EC 1.3.3.4
   3 Fumarate + Protoporphyrinogen IX -> Protoporphyrin + 3 Succinate  (cytosol)
   Genes: WP_072779108.1

112. Oxygen Independent coproporphyrinogen-III oxidase, EC 1.3.99.22
   2 S-Adenosyl-L-methionine + Coproporphyrinogen III -> 2 CO2 + 2 5'-Deoxyadenosine + 2 L-Methionine + Protoporphyrinogen IX  (cytosol)
   Genes: WP_072775935.1 or WP_072778034.1 or WP_072779862.1

113. Glutamate-1-semialdehyde aminotransferase, EC 5.4.3.8
   L-Glutamate 1-semialdehyde <-> 5-Amino-4-oxopentanoate  (cytosol)

114. Porphobilinogen synthase, EC 4.2.1.24
   2 5-Amino-4-oxopentanoate -> H+ + 2 H2O + Porphobilinogen  (cytosol)
   Genes: WP_072776836.1

115. Hydroxymethylbilane synthase, EC 4.3.1.8
   H2O + 4 Porphobilinogen -> Hydroxymethylbilane + 4 Ammonium  (cytosol)

116. Uroporphyrinogen-III synthase, EC 4.2.1.75
   Hydroxymethylbilane -> H2O + Uroporphyrinogen III  (cytosol)

117. Uroporphyrinogen methyltransferase, EC 2.1.1.107
   2 S-Adenosyl-L-methionine + Uroporphyrinogen III -> 2 S-Adenosyl-L-homocysteine + Dihydrosirohydrochlorin + H+  (cytosol)
   Genes: WP_072775814.1 or WP_072777472.1 or WP_084066179.1

118. Sirohydrochlorin dehydrogenase (NAD), EC 1.3.1.76
   Dihydrosirohydrochlorin + Nicotinamide adenine dinucleotide -> H+ + Nicotinamide adenine dinucleotide - reduced + Sirohydrochlorin  (cytosol)
   Genes: WP_072775814.1 or WP_072777472.1 or WP_084066179.1

119. SHCHD3
   Dihydrosirohydrochlorin + Nicotinamide adenine dinucleotide -> H+ + Nicotinamide adenine dinucleotide - reduced + Sirohydrochlorin 2  (cytosol)
   Genes: WP_072775814.1

120. Uroporphyrinogen decarboxylase (uroporphyrinogen III), EC 4.1.1.37
   4 H+ + Uroporphyrinogen III -> 4 CO2 + Coproporphyrinogen III  (cytosol)
   Genes: WP_072780070.1

121. Glutamyl-tRNA reductase, EC 1.2.1.70
   L-Glutamyl-tRNA(Glu) + H+ + Nicotinamide adenine dinucleotide phosphate - reduced -> L-Glutamate 1-semialdehyde + Nicotinamide adenine dinucleotide phosphate + TRNA (Glu)  (cytosol)

122. Glutamyl-tRNA synthetase, EC 6.1.1.24
   ATP + L-Glutamate + TRNA (Glu) -> AMP + L-Glutamyl-tRNA(Glu) + Diphosphate  (cytosol)
   Genes: WP_072776057.1 or WP_072777017.1 or WP_072778824.1

Subsystem: Cofactor and Prosthetic Group Biosynthesis